# Vitamin B6 metabolism - Methanococcoides methylutens
KEGG pathway mmet00750
Organism: Methanococcoides methylutens (Prokaryotes > Archaea > Methanobacteriota > Methanococcoides)
Derived from the reference map by orthology, which does not show that the pathway is active here.
Class: Metabolism > Metabolism of cofactors and vitamins

## Reactions
  D-Ribose 5-phosphate + D-Glyceraldehyde 3-phosphate + L-Glutamine => Pyridoxal phosphate. D-Ribose 5-phosphate + D-Glyceraldehyde 3-phosphate + L-Glutamine <=> Pyridoxal phosphate + L-Glutamate + 3 H2O + Orthophosphate (R10089, EC 4.3.3.6). Catalysed by pyridoxal 5'-phosphate synthase pdxS subunit: MCMEM_1066; pyridoxal 5'-phosphate synthase pdxT subunit: MCMEM_1067.
  O-Phospho-4-hydroxy-L-threonine => 4-Hydroxy-L-threonine. O-Phospho-4-hydroxy-L-threonine + H2O <=> 4-Hydroxy-L-threonine + Orthophosphate (R05086, EC 4.2.3.1). Catalysed by threonine synthase: MCMEM_1149, MCMEM_0683, MCMEM_1845.

## Modules complete in this genome
  Pyridoxal phosphate biosynthesis, R5P + glyceraldehyde-3P + glutamine => pyridoxal-P (M00916)
